Mycolic acid biosynthesis - Tamlana sp. s12
KEGG pathway tay00074
Organism: Tamlana sp. s12 (Prokaryotes > Bacteria > Bacteroidota > Tamlana)
Derived from the reference map by orthology, which does not show that the pathway is active here.
Class: Metabolism > Lipid metabolism

Reactions
- Malonyl-CoA + Acyl-carrier protein => Malonyl-[acyl-carrier protein]. Malonyl-CoA + Acyl-carrier protein <=> CoA + Malonyl-[acyl-carrier protein] (R01626, EC 2.3.1.39). Catalysed by [acyl-carrier-protein] S-malonyltransferase: fabD (JJL45_00450).

Other genes on the map
- JJL45_02415: acyl carrier protein [K02078]
- JJL45_02555: acyl carrier protein [K02078]
- JJL45_14910: acyl carrier protein [K02078]
- JJL45_14980: acyl carrier protein [K02078]
- JJL45_03900: acyl-ACP desaturase [K03921; EC 1.14.19.2, 1.14.19.11, 1.14.19.26]
